EMBL GEMs Loktanella rosea DSM 29591: Transport
Organism: Loktanella rosea DSM 29591
62 reactions and 57 genes.
The model file names no subsystems; reactions are grouped by the subsystem or pathway that their identifiers have in BiGG, VMH, KEGG or MetaCyc, so a group may be only a fragment of its pathway.

1. 2 Phosphoglycolate transport inout via proton symport
   H+ [extracellular space] + 2-Phosphoglycolate [extracellular space] <=> 2-Phosphoglycolate [cytosol] + H+ [cytosol]

2. 3  AMP transport inout via proton symport
   3'-AMP [extracellular space] + H+ [extracellular space] <=> H+ [cytosol] + 3'-AMP [cytosol]

3. 3  CMP transport in via proton symport
   3'-cmp [extracellular space] + H+ [extracellular space] <=> H+ [cytosol] + 3'-cmp [cytosol]

4. Guanosine 3  phsophate transport inout via proton symport
   3'-GMP [extracellular space] + H+ [extracellular space] <=> H+ [cytosol] + 3'-GMP [cytosol]

5. 3  UMP transport in via proton symport
   3'-UMP [extracellular space] + H+ [extracellular space] <=> H+ [cytosol] + 3'-UMP [cytosol]

6. 4 aminobenzoate extracellular to cytosol
   4-Aminobenzoate [extracellular space] <=> 4-Aminobenzoate [cytosol]

7. L-arabinose transport via ABC system, EC 3.6.3.17
   ATP [cytosol] + H2O [cytosol] + L-Arabinose [extracellular space] => ADP [cytosol] + L-Arabinose [cytosol] + H+ [cytosol] + Phosphate [cytosol]

8. L-arabinose transport via proton symport
   L-Arabinose [extracellular space] + H+ [extracellular space] <=> L-Arabinose [cytosol] + H+ [cytosol]
   Genes: WP_076658937.1

9. Calcium efflux  via ABC system, EC 3.6.3, 3.6.3.8
   ATP [cytosol] + Calcium [cytosol] + H2O [cytosol] => ADP [cytosol] + H+ [cytosol] + Phosphate [cytosol] + Calcium [extracellular space]
   Genes: WP_076659222.1

10. Cadmium transport out via ABC system, EC 3.6.3.46
   ATP [cytosol] + Cadmium [cytosol] + H2O [cytosol] => ADP [cytosol] + H+ [cytosol] + Phosphate [cytosol] + Cadmium [extracellular space]
   Genes: WP_076658899.1

11. Choline sulfate transport in via ABC system
   ATP [cytosol] + H2O [cytosol] + Choline sulfate [extracellular space] => ADP [cytosol] + H+ [cytosol] + Phosphate [cytosol] + Choline sulfate [cytosol]

12. Citrate transport in via Ni complex
   Citrate [extracellular space] + H+ [extracellular space] + Nickel [extracellular space] => Citrate [cytosol] + H+ [cytosol] + Nickel [cytosol]

13. Citrate transport in via Co complex
   Citrate [extracellular space] + Co2+ [extracellular space] + H+ [extracellular space] => Citrate [cytosol] + Co2+ [cytosol] + H+ [cytosol]

14. Copper export via ATPase, EC 3.6.3.4
   ATP [cytosol] + Cu2+ [cytosol] + H2O [cytosol] => ADP [cytosol] + H+ [cytosol] + Phosphate [cytosol] + Cu2+ [extracellular space]
   Genes: WP_076660917.1

15. Diacetyl transport out via proton antiport
   H+ [extracellular space] + Diacetyl [cytosol] => H+ [cytosol] + Diacetyl [extracellular space]

16. D-alanine transport via proton symport
   D-Alanine [extracellular space] + H+ [extracellular space] <=> D-Alanine [cytosol] + H+ [cytosol]
   Genes: WP_076658641.1

17. Dodecanoate transport via proton symport
   Dodecanoate (n-C12:0) [periplasm] + H+ [periplasm] => Dodecanoate (n-C12:0) [cytosol] + H+ [cytosol]
   Genes: WP_084190883.1

18. Dextrin transport in via proton symport
   H+ [extracellular space] + Dextrin [extracellular space] => H+ [cytosol] + Dextrin [cytosol]

19. D-serine transport via proton symport
   H+ [extracellular space] + D-Serine [extracellular space] <=> H+ [cytosol] + D-Serine [cytosol]
   Genes: WP_076658641.1

20. 1-deoxy-d-xyluose transport
   1-deoxy-D-xylulose [extracellular space] <=> 1-deoxy-D-xylulose [periplasm]

21. Iron (II) transport via ABC system
   ATP [cytosol] + H2O [cytosol] + Fe2+ [extracellular space] => ADP [cytosol] + Fe2+ [cytosol] + H+ [cytosol] + Phosphate [cytosol]
   Genes: WP_055292761.1

22. D-fructose transport via PEP:Pyr PTS
   Phosphoenolpyruvate [cytosol] + D-Fructose [extracellular space] => D-Fructose 1-phosphate [cytosol] + Pyruvate [cytosol]
   Genes: WP_076660433.1

23. D-galactonate transport via proton symport, reversible
   D-Galactonate [extracellular space] + H+ [extracellular space] <=> D-Galactonate [cytosol] + H+ [cytosol]

24. Galactarate transport in via proton symport
   H+ [extracellular space] + D Galactarate [extracellular space] => H+ [cytosol] + D Galactarate [cytosol]

25. D-glucose transport via ABC system, EC 3.6.3.17
   ATP [cytosol] + H2O [cytosol] + D-Glucose [extracellular space] => ADP [cytosol] + D-Glucose [cytosol] + H+ [cytosol] + Phosphate [cytosol]
   Genes: WP_055291983.1 and WP_076658069.1 and WP_076660160.1

26. D-glucuronate transport via proton symport, reversible
   D-Glucuronate [extracellular space] + H+ [extracellular space] <=> D-Glucuronate [cytosol] + H+ [cytosol]

27. L-glutamate transport via ABC system, EC 3.6.3.21
   ATP [cytosol] + H2O [cytosol] + L-Glutamate [extracellular space] => ADP [cytosol] + L-Glutamate [cytosol] + H+ [cytosol] + Phosphate [cytosol]
   Genes: WP_055296676.1 and WP_076659396.1

28. Glycine transport via ABC system
   ATP [cytosol] + H2O [cytosol] + Glycine [periplasm] => ADP [cytosol] + Glycine [cytosol] + H+ [cytosol] + Phosphate [cytosol]
   Genes: (WP_055295614.1 and WP_055295619.1 and WP_076660715.1 and WP_076660716.1) or (WP_055292856.1 and WP_055292857.1 and WP_055292859.1 and WP_055293399.1 and WP_076658469.1)

29. Glycine betaine transport via proton symport, reversible
   Glycine betaine [extracellular space] + H+ [extracellular space] <=> Glycine betaine [cytosol] + H+ [cytosol]
   Genes: WP_076658339.1

30. Sn-Glycerol 3-phosphate transport via ABC system, EC 3.6.3.20
   ATP [cytosol] + H2O [cytosol] + Glycerol 3-phosphate [extracellular space] => ADP [cytosol] + Glycerol 3-phosphate [cytosol] + H+ [cytosol] + Phosphate [cytosol]
   Genes: WP_055293612.1 and WP_055293614.1 and WP_055294657.1 and WP_076659503.1

31. H2CO3TP
   Carbonic acid [extracellular space] <=> Carbonic acid [cytosol]

32. Hexadecanoate transport via proton symport
   H+ [periplasm] + Hexadecanoate (n-C16:0) [periplasm] => H+ [cytosol] + Hexadecanoate (n-C16:0) [cytosol]
   Genes: WP_076658853.1

33. Hexanesulfonate transport via ABC system
   ATP [cytosol] + H2O [cytosol] + Hexanesulfonate [extracellular space] => ADP [cytosol] + H+ [cytosol] + Phosphate [cytosol] + Hexanesulfonate [cytosol]

34. Mercury transport
   Hg2+ [extracellular space] <=> Hg2+ [cytosol]

35. Indoleacetaldehyde transport  extracellular
   Indole 3 acetaldehyde [cytosol] <=> Indole 3 acetaldehyde [extracellular space]

36. Lactose transport via ABC system (import)
   ATP [cytosol] + H2O [cytosol] + Lactose [extracellular space] => ADP [cytosol] + H+ [cytosol] + Lactose [cytosol] + Phosphate [cytosol]
   Genes: WP_055294912.1 and WP_076660003.1 and WP_084190827.1

37. L lysine transport out via proton antiport reversible
   L-Lysine [cytosol] + H+ [extracellular space] => H+ [cytosol] + L-Lysine [extracellular space]
   Genes: WP_076660609.1

38. D malate transport in via proton symport
   H+ [extracellular space] + D-Malate [extracellular space] => H+ [cytosol] + D-Malate [cytosol]

39. Maltose transport via ABC system, EC 3.6.3.19
   ATP [cytosol] + H2O [cytosol] + Maltose [extracellular space] => ADP [cytosol] + H+ [cytosol] + Maltose [cytosol] + Phosphate [cytosol]
   Genes: WP_055291983.1 and WP_076658069.1 and WP_076660160.1

40. MALTHPabc
   ATP [cytosol] + H2O [cytosol] + Maltoheptaose [extracellular space] => ADP [cytosol] + H+ [cytosol] + Maltoheptaose [cytosol] + Phosphate [cytosol]
   Genes: WP_055291983.1 and WP_076658069.1 and WP_076660160.1

41. MAN1P transport inout via proton symport
   H+ [extracellular space] + D-Mannose 1-phosphate [extracellular space] <=> H+ [cytosol] + D-Mannose 1-phosphate [cytosol]

42. Magnesium transport in/out via permease (no H+)
   Magnesium [extracellular space] => Magnesium [cytosol]
   Genes: WP_055294443.1

43. Ammonia ireversible transport (periplasm)
   H+ [periplasm] + Ammonium [periplasm] => H+ [cytosol] + Ammonium [cytosol]
   Genes: WP_076659596.1

44. O-antigen unit (O5) translocase
   H+ [periplasm] + Undecaprenyl diphosphate galactose-rhamnose-mannose-abequose-acetyl [cytosol] => H+ [cytosol] + Undecaprenyl diphosphate galactose-rhamnose-mannose-abequose-acetyl [periplasm]

45. O-antigen unit (O5) translocase
   Undecaprenyl diphosphate galactose-rhamnose-mannose-abequose-acetyl [periplasm] => Undecaprenyl diphosphate galactose-rhamnose-mannose-abequose-acetyl [extracellular space]

46. Phosphate transport via ABC system, EC 3.6.3.27
   ATP [cytosol] + H2O [cytosol] + Phosphate [extracellular space] => ADP [cytosol] + H+ [cytosol] + 2 Phosphate [cytosol]
   Genes: WP_076658458.1 or (WP_076658458.1 and WP_076658459.1 and WP_076658460.1 and WP_076658461.1)

47. Putrescine transport via ABC system, EC 3.6.3.31
   ATP [cytosol] + H2O [cytosol] + Putrescine [extracellular space] => ADP [cytosol] + H+ [cytosol] + Phosphate [cytosol] + Putrescine [cytosol]
   Genes: WP_055295640.1 and WP_076660724.1 and WP_076660725.1 and WP_076660953.1

48. Raffinose transport in via proton symport
   H+ [extracellular space] + Raffinose [extracellular space] => H+ [cytosol] + Raffinose [cytosol]

49. D-ribose transport via ABC system, EC 3.6.3.17
   ATP [cytosol] + H2O [cytosol] + D-Ribose [extracellular space] => ADP [cytosol] + H+ [cytosol] + Phosphate [cytosol] + D-Ribose [cytosol]
   Genes: (WP_055291983.1 and WP_076658069.1 and WP_076660160.1) or (WP_076658793.1 and WP_076659823.1 and WP_076660272.1)

50. L-serine transport via ABC system (periplasm)
   ATP [cytosol] + H2O [cytosol] + L-Serine [periplasm] => ADP [cytosol] + H+ [cytosol] + Phosphate [cytosol] + L-Serine [cytosol]
   Genes: WP_055292856.1 and WP_055292857.1 and WP_055292859.1 and WP_055293399.1 and WP_076658469.1

51. Sulfate transport in via proton symport
   H+ [extracellular space] + Sulfate [extracellular space] => H+ [cytosol] + Sulfate [cytosol]
   Genes: WP_076658978.1 or WP_076659911.1

52. Sulfur diffusion
   Sulfur [extracellular space] <=> Sulfur [cytosol]
   Genes: none (spontaneous)

53. Sulfate transport via ABC system, EC 3.6.3.25
   ATP [cytosol] + H2O [cytosol] + Sulfate [extracellular space] => ADP [cytosol] + H+ [cytosol] + Phosphate [cytosol] + Sulfate [cytosol]
   Genes: WP_076658978.1

54. Taurine transport via ABC system, EC 3.6.3.36
   ATP [cytosol] + H2O [cytosol] + Taurine [extracellular space] => ADP [cytosol] + H+ [cytosol] + Phosphate [cytosol] + Taurine [cytosol]
   Genes: WP_055294698.1 and WP_076659284.1 and WP_076659285.1

55. Thiamine transport via ABC system
   ATP [cytosol] + H2O [cytosol] + Thiamin [extracellular space] => ADP [cytosol] + H+ [cytosol] + Phosphate [cytosol] + Thiamin [cytosol]
   Genes: WP_076660286.1 and WP_076660288.1 and WP_076660661.1

56. Thymine transport inout via proton symport
   H+ [extracellular space] + Thymine [extracellular space] <=> H+ [cytosol] + Thymine [cytosol]

57. Trehalose  transport via ABC system
   ATP [cytosol] + H2O [cytosol] + Trehalose [extracellular space] => ADP [cytosol] + H+ [cytosol] + Phosphate [cytosol] + Trehalose [cytosol]
   Genes: WP_055291983.1 and WP_076658069.1 and WP_076660160.1

58. Trehalose transport via PEP:Pyr PTS, EC 2.7.1.69
   Phosphoenolpyruvate [cytosol] + Trehalose [extracellular space] => Pyruvate [cytosol] + Alpha,alpha'-Trehalose 6-phosphate [cytosol]

59. Thiosulfate transport via ABC system, EC 3.6.3.25
   ATP [cytosol] + H2O [cytosol] + Thiosulfate [extracellular space] => ADP [cytosol] + H+ [cytosol] + Phosphate [cytosol] + Thiosulfate [cytosol]
   Genes: WP_076658978.1

60. Tetradecanoate transport via proton symport
   H+ [periplasm] + Tetradecanoate (n-C14:0) [periplasm] => H+ [cytosol] + Tetradecanoate (n-C14:0) [cytosol]
   Genes: WP_084190883.1

61. Xanthine transport in via proton symport
   H+ [extracellular space] + Xanthine [extracellular space] => H+ [cytosol] + Xanthine [cytosol]
   Genes: WP_076658352.1

62. D-xylose transport via ABC system
   ATP [cytosol] + H2O [cytosol] + D-Xylose [extracellular space] => ADP [cytosol] + H+ [cytosol] + Phosphate [cytosol] + D-Xylose [cytosol]
   Genes: (WP_055291983.1 and WP_076658069.1 and WP_076660160.1) or (WP_055292184.1 and WP_076658034.1 and WP_076660864.1)

Genes: WP_076658937.1, WP_076659222.1, WP_076658899.1, WP_076660917.1, WP_076658641.1, WP_084190883.1, WP_055292761.1, WP_076660433.1, WP_055291983.1, WP_076658069.1, WP_076660160.1, WP_055296676.1, WP_076659396.1, WP_055295614.1, WP_055295619.1, WP_076660715.1, WP_076660716.1, WP_055292856.1, WP_055292857.1, WP_055292859.1, WP_055293399.1, WP_076658469.1, WP_076658339.1, WP_055293612.1, WP_055293614.1, WP_055294657.1, WP_076659503.1, WP_076658853.1, WP_055294912.1, WP_076660003.1, WP_084190827.1, WP_076660609.1, WP_055294443.1, WP_076659596.1, WP_076658458.1, WP_076658459.1, WP_076658460.1, WP_076658461.1, WP_055295640.1, WP_076660724.1, WP_076660725.1, WP_076660953.1, WP_076658793.1, WP_076659823.1, WP_076660272.1, WP_076658978.1, WP_076659911.1, WP_055294698.1, WP_076659284.1, WP_076659285.1, WP_076660286.1, WP_076660288.1, WP_076660661.1, WP_076658352.1, WP_055292184.1, WP_076658034.1, WP_076660864.1